# GFRA4
Organism: Pan troglodytes

Ligands in cell-cell communication lists:
1. PSPN: listed by ConnectomeDB2025; inferred from the human pair; PMID 11116144, 9740802